# Thhalv10013329m.g targets

Organism: Eutrema salsugineum
Source: PlantRegMap
Method: promoter scan with the factor's binding motif, no further support

Genes with the motif in their promoter (193):
Thhalv10016283m.g Thhalv10025404m.g Thhalv10020118m.g Thhalv10018755m.g Thhalv10001192m.g Thhalv10027687m.g Thhalv10009212m.g Thhalv10026142m.g Thhalv10024609m.g Thhalv10006020m.g Thhalv10025051m.g Thhalv10023422m.g Thhalv10022244m.g Thhalv10029321m.g Thhalv10019150m.g Thhalv10029172m.g Thhalv10019000m.g Thhalv10003638m.g Thhalv10019590m.g Thhalv10009738m.g Thhalv10006813m.g Thhalv10023636m.g Thhalv10016395m.g Thhalv10020723m.g Thhalv10024452m.g
Thhalv10002723m.g Thhalv10014766m.g Thhalv10005222m.g Thhalv10013160m.g Thhalv10013289m.g Thhalv10013884m.g Thhalv10021146m.g Thhalv10014259m.g Thhalv10012591m.g Thhalv10011393m.g Thhalv10005410m.g Thhalv10000225m.g Thhalv10005492m.g Thhalv10012627m.g Thhalv10006710m.g Thhalv10015766m.g Thhalv10022656m.g Thhalv10018809m.g Thhalv10022501m.g Thhalv10000805m.g Thhalv10006928m.g Thhalv10024908m.g Thhalv10014276m.g Thhalv10025691m.g Thhalv10026305m.g
Thhalv10010293m.g Thhalv10023552m.g Thhalv10013494m.g Thhalv10015627m.g Thhalv10006880m.g Thhalv10008901m.g Thhalv10026053m.g Thhalv10011444m.g Thhalv10009859m.g Thhalv10003912m.g Thhalv10020659m.g Thhalv10017381m.g Thhalv10023977m.g Thhalv10028793m.g Thhalv10003449m.g Thhalv10009538m.g Thhalv10010648m.g Thhalv10019623m.g Thhalv10006713m.g Thhalv10021844m.g Thhalv10022715m.g Thhalv10001462m.g Thhalv10016037m.g Thhalv10016860m.g Thhalv10024454m.g
Thhalv10029087m.g Thhalv10019428m.g Thhalv10026082m.g Thhalv10007562m.g Thhalv10017854m.g Thhalv10000853m.g Thhalv10004349m.g Thhalv10028422m.g Thhalv10005761m.g Thhalv10025294m.g Thhalv10021855m.g Thhalv10015177m.g Thhalv10008497m.g Thhalv10005753m.g Thhalv10029188m.g Thhalv10010792m.g Thhalv10000133m.g Thhalv10006135m.g Thhalv10016264m.g Thhalv10003211m.g Thhalv10006404m.g Thhalv10009444m.g Thhalv10014047m.g Thhalv10013054m.g Thhalv10016958m.g
Thhalv10001914m.g Thhalv10001716m.g Thhalv10029123m.g Thhalv10013719m.g Thhalv10006822m.g Thhalv10026891m.g Thhalv10005955m.g Thhalv10006485m.g Thhalv10020702m.g Thhalv10026866m.g Thhalv10027364m.g Thhalv10029281m.g Thhalv10016207m.g Thhalv10008163m.g Thhalv10027926m.g Thhalv10014558m.g Thhalv10014631m.g Thhalv10015440m.g Thhalv10010891m.g Thhalv10022361m.g Thhalv10008229m.g Thhalv10008595m.g Thhalv10009393m.g Thhalv10010257m.g Thhalv10006789m.g
Thhalv10012642m.g Thhalv10007651m.g Thhalv10019439m.g Thhalv10011922m.g Thhalv10007733m.g Thhalv10010317m.g Thhalv10010264m.g Thhalv10001718m.g Thhalv10000568m.g Thhalv10027437m.g Thhalv10000597m.g Thhalv10010518m.g Thhalv10022419m.g Thhalv10008799m.g Thhalv10022820m.g Thhalv10019719m.g Thhalv10022418m.g Thhalv10003838m.g Thhalv10000354m.g Thhalv10002817m.g Thhalv10021895m.g Thhalv10018456m.g Thhalv10003066m.g Thhalv10027634m.g Thhalv10009757m.g
Thhalv10018006m.g Thhalv10026553m.g Thhalv10008313m.g Thhalv10000223m.g Thhalv10003690m.g Thhalv10011631m.g Thhalv10019298m.g Thhalv10001085m.g Thhalv10001427m.g Thhalv10015973m.g Thhalv10000864m.g Thhalv10027701m.g Thhalv10021442m.g Thhalv10018172m.g Thhalv10004628m.g Thhalv10006892m.g Thhalv10024947m.g Thhalv10014397m.g Thhalv10018628m.g Thhalv10012850m.g Thhalv10003252m.g Thhalv10025973m.g Thhalv10012955m.g Thhalv10029015m.g Thhalv10022837m.g
Thhalv10021148m.g Thhalv10028811m.g Thhalv10014988m.g Thhalv10002977m.g Thhalv10019373m.g Thhalv10020523m.g Thhalv10012677m.g Thhalv10029469m.g Thhalv10011156m.g Thhalv10027875m.g Thhalv10013125m.g Thhalv10003376m.g Thhalv10019645m.g Thhalv10015432m.g Thhalv10004721m.g Thhalv10015066m.g Thhalv10029059m.g Thhalv10005507m.g
